# Ubiquinone and other terpenoid-quinone biosynthesis - Streptomyces thermocarboxydus K155
KEGG pathway sthc00130
Organism: Streptomyces thermocarboxydus K155
Derived from the reference map by orthology, which does not show that the pathway is active here.
Only part of this genome's gene assignments is listed here.
Class: Metabolism > Metabolism of cofactors and vitamins

Reactions:
  Dehypoxanthine futalosine => Cyclic dehypoxanthine futalosine. Dehypoxanthine futalosine + S-Adenosyl-L-methionine <=> Cyclic dehypoxanthine futalosine + 5'-Deoxyadenosine + L-Methionine (R08588, EC 1.21.98.1). Catalysed by cyclic dehypoxanthinyl futalosine synthase: mqnC (AY578_19040).
  Cyclic dehypoxanthine futalosine => 1,4-Dihydroxy-6-naphthoate. Cyclic dehypoxanthine futalosine <=> 1,4-Dihydroxy-6-naphthoate + Glycerone (R08589, EC 4.1.99.29). Catalysed by 5,8-dihydroxy-2-naphthoate synthase: AY578_14340.
